A KEGG organism pathway
Organism: Nitrogeniibacter mangrovi (Prokaryotes > Bacteria > Betaproteobacteria > Nitrogeniibacter)
The steps and any description are KEGG's general ones. This genome's genes are matched to them by orthology.

[Reaction sequence 1]
Step 1: Palmitoyl-CoA => trans-Hexadec-2-enoyl-CoA. Palmitoyl-CoA + FAD <=> trans-Hexadec-2-enoyl-CoA + FADH2 (R01279, EC 1.3.99.-). Catalysed by acyl-CoA dehydrogenase: G3580_03200.
Step 2: trans-Hexadec-2-enoyl-CoA <=> (S)-3-Hydroxyhexadecanoyl-CoA. (S)-3-Hydroxyhexadecanoyl-CoA <=> trans-Hexadec-2-enoyl-CoA + H2O (R04738, EC 4.2.1.17). Catalysed by enoyl-CoA hydratase: G3580_14945; 3-hydroxyacyl-CoA dehydrogenase / enoyl-CoA hydratase / 3-hydroxybutyryl-CoA epimerase: G3580_03215.
Step 3: (S)-3-Hydroxyhexadecanoyl-CoA <=> 3-Oxopalmitoyl-CoA. (S)-3-Hydroxyhexadecanoyl-CoA + NAD+ <=> 3-Oxopalmitoyl-CoA + NADH + H+ (R04737, EC 1.1.1.35). Catalysed by 3-hydroxyacyl-CoA dehydrogenase / enoyl-CoA hydratase / 3-hydroxybutyryl-CoA epimerase: G3580_03215; 3-hydroxyacyl-CoA dehydrogenase: G3580_03230.
Step 4: 3-Oxopalmitoyl-CoA <=> Tetradecanoyl-CoA + Acetyl-CoA. Tetradecanoyl-CoA + Acetyl-CoA <=> CoA + 3-Oxopalmitoyl-CoA (R03991, EC 2.3.1.16). Catalysed by acetyl-CoA acyltransferase: G3580_03235.
Step 5: Tetradecanoyl-CoA => trans-Tetradec-2-enoyl-CoA. Tetradecanoyl-CoA + FAD <=> trans-Tetradec-2-enoyl-CoA + FADH2 (R03990, EC 1.3.99.-). Catalysed by acyl-CoA dehydrogenase: G3580_03200.
Step 6: trans-Tetradec-2-enoyl-CoA <=> (S)-3-Hydroxytetradecanoyl-CoA. (S)-3-Hydroxytetradecanoyl-CoA <=> trans-Tetradec-2-enoyl-CoA + H2O (R04740, EC 4.2.1.17). Catalysed by enoyl-CoA hydratase: G3580_14945; 3-hydroxyacyl-CoA dehydrogenase / enoyl-CoA hydratase / 3-hydroxybutyryl-CoA epimerase: G3580_03215.
Step 7: (S)-3-Hydroxytetradecanoyl-CoA <=> 3-Oxotetradecanoyl-CoA. (S)-3-Hydroxytetradecanoyl-CoA + NAD+ <=> 3-Oxotetradecanoyl-CoA + NADH (R04739, EC 1.1.1.35). Catalysed by 3-hydroxyacyl-CoA dehydrogenase / enoyl-CoA hydratase / 3-hydroxybutyryl-CoA epimerase: G3580_03215; 3-hydroxyacyl-CoA dehydrogenase: G3580_03230.
Step 8: 3-Oxotetradecanoyl-CoA <=> Lauroyl-CoA + Acetyl-CoA. Lauroyl-CoA + Acetyl-CoA <=> CoA + 3-Oxotetradecanoyl-CoA (R03858, EC 2.3.1.16). Catalysed by acetyl-CoA acyltransferase: G3580_03235.
Step 9: Lauroyl-CoA => 2-trans-Dodecenoyl-CoA. Lauroyl-CoA + FAD <=> 2-trans-Dodecenoyl-CoA + FADH2 (R03857, EC 1.3.99.-). Catalysed by acyl-CoA dehydrogenase: G3580_03200.
Step 10: 2-trans-Dodecenoyl-CoA <=> (S)-3-Hydroxydodecanoyl-CoA. (S)-3-Hydroxydodecanoyl-CoA <=> 2-trans-Dodecenoyl-CoA + H2O (R04170, EC 4.2.1.17). Catalysed by enoyl-CoA hydratase: G3580_14945; 3-hydroxyacyl-CoA dehydrogenase / enoyl-CoA hydratase / 3-hydroxybutyryl-CoA epimerase: G3580_03215.
Step 11: (S)-3-Hydroxydodecanoyl-CoA <=> 3-Oxododecanoyl-CoA. (S)-3-Hydroxydodecanoyl-CoA + NAD+ <=> 3-Oxododecanoyl-CoA + NADH + H+ (R04741, EC 1.1.1.35). Catalysed by 3-hydroxyacyl-CoA dehydrogenase / enoyl-CoA hydratase / 3-hydroxybutyryl-CoA epimerase: G3580_03215; 3-hydroxyacyl-CoA dehydrogenase: G3580_03230.
Step 12: 3-Oxododecanoyl-CoA <=> Decanoyl-CoA + Acetyl-CoA. Decanoyl-CoA + Acetyl-CoA <=> CoA + 3-Oxododecanoyl-CoA (R04742, EC 2.3.1.16). Catalysed by acetyl-CoA acyltransferase: G3580_03235.
Step 13: Decanoyl-CoA => trans-Dec-2-enoyl-CoA. Decanoyl-CoA + FAD <=> trans-Dec-2-enoyl-CoA + FADH2 (R04754, EC 1.3.99.-). Catalysed by acyl-CoA dehydrogenase: G3580_03200.
Step 14: trans-Dec-2-enoyl-CoA <=> (S)-Hydroxydecanoyl-CoA. (S)-Hydroxydecanoyl-CoA <=> trans-Dec-2-enoyl-CoA + H2O (R04744, EC 4.2.1.17). Catalysed by enoyl-CoA hydratase: G3580_14945; 3-hydroxyacyl-CoA dehydrogenase / enoyl-CoA hydratase / 3-hydroxybutyryl-CoA epimerase: G3580_03215.
Step 15: (S)-Hydroxydecanoyl-CoA <=> 3-Oxodecanoyl-CoA. (S)-Hydroxydecanoyl-CoA + NAD+ <=> 3-Oxodecanoyl-CoA + NADH + H+ (R04743, EC 1.1.1.35). Catalysed by 3-hydroxyacyl-CoA dehydrogenase: G3580_03230.
Step 16: 3-Oxodecanoyl-CoA <=> Octanoyl-CoA + Acetyl-CoA. Octanoyl-CoA + Acetyl-CoA <=> CoA + 3-Oxodecanoyl-CoA (R03778, EC 2.3.1.16). Catalysed by acetyl-CoA acyltransferase: G3580_03235.
Step 17: Octanoyl-CoA => trans-Oct-2-enoyl-CoA. Octanoyl-CoA + FAD <=> trans-Oct-2-enoyl-CoA + FADH2 (R03777, EC 1.3.99.-). Catalysed by acyl-CoA dehydrogenase: G3580_03200.
Step 18: trans-Oct-2-enoyl-CoA <=> (S)-3-Hydroxyoctanoyl-CoA. (S)-3-Hydroxyoctanoyl-CoA <=> trans-Oct-2-enoyl-CoA + H2O (R04746, EC 4.2.1.17). Catalysed by enoyl-CoA hydratase: G3580_14945; 3-hydroxyacyl-CoA dehydrogenase / enoyl-CoA hydratase / 3-hydroxybutyryl-CoA epimerase: G3580_03215.
Step 19: (S)-3-Hydroxyoctanoyl-CoA <=> 3-Oxooctanoyl-CoA. (S)-3-Hydroxyoctanoyl-CoA + NAD+ <=> 3-Oxooctanoyl-CoA + NADH + H+ (R04745, EC 1.1.1.35). Catalysed by 3-hydroxyacyl-CoA dehydrogenase / enoyl-CoA hydratase / 3-hydroxybutyryl-CoA epimerase: G3580_03215; 3-hydroxyacyl-CoA dehydrogenase: G3580_03230.
Step 20: 3-Oxooctanoyl-CoA <=> Hexanoyl-CoA + Acetyl-CoA. Hexanoyl-CoA + Acetyl-CoA <=> CoA + 3-Oxooctanoyl-CoA (R04747, EC 2.3.1.16). Catalysed by acetyl-CoA acyltransferase: G3580_03235.
Step 21: Hexanoyl-CoA => trans-Hex-2-enoyl-CoA. Hexanoyl-CoA + FAD <=> trans-Hex-2-enoyl-CoA + FADH2 (R04751, EC 1.3.8.1, 1.3.99.-). Catalysed by butyryl-CoA dehydrogenase: G3580_02275; acyl-CoA dehydrogenase: G3580_03200.
Step 22: trans-Hex-2-enoyl-CoA <=> (S)-Hydroxyhexanoyl-CoA. (S)-Hydroxyhexanoyl-CoA <=> trans-Hex-2-enoyl-CoA + H2O (R04749, EC 4.2.1.17). Catalysed by enoyl-CoA hydratase: G3580_14945; 3-hydroxyacyl-CoA dehydrogenase / enoyl-CoA hydratase / 3-hydroxybutyryl-CoA epimerase: G3580_03215.
Step 23: (S)-Hydroxyhexanoyl-CoA <=> 3-Oxohexanoyl-CoA. (S)-Hydroxyhexanoyl-CoA + NAD+ <=> 3-Oxohexanoyl-CoA + NADH + H+ (R04748, EC 1.1.1.35). Catalysed by 3-hydroxyacyl-CoA dehydrogenase / enoyl-CoA hydratase / 3-hydroxybutyryl-CoA epimerase: G3580_03215; 3-hydroxyacyl-CoA dehydrogenase: G3580_03230.
Step 24: 3-Oxohexanoyl-CoA <=> Butanoyl-CoA + Acetyl-CoA. Acetyl-CoA + Butanoyl-CoA <=> CoA + 3-Oxohexanoyl-CoA (R01177, EC 2.3.1.16, 2.3.1.9). Catalysed by acetyl-CoA C-acetyltransferase: G3580_01355, G3580_02270, G3580_03205, G3580_11615; acetyl-CoA acyltransferase: G3580_03235.
Step 25: Butanoyl-CoA => Crotonoyl-CoA. Butanoyl-CoA + FAD <=> FADH2 + Crotonoyl-CoA (R01175, EC 1.3.8.1, 1.3.99.-). Catalysed by butyryl-CoA dehydrogenase: G3580_02275; acyl-CoA dehydrogenase: G3580_03200.
Step 26: Crotonoyl-CoA <=> (S)-3-Hydroxybutanoyl-CoA. (S)-3-Hydroxybutanoyl-CoA <=> Crotonoyl-CoA + H2O (R03026, EC 4.2.1.17). Catalysed by enoyl-CoA hydratase: G3580_14945; 3-hydroxyacyl-CoA dehydrogenase / enoyl-CoA hydratase / 3-hydroxybutyryl-CoA epimerase: G3580_03215.
Step 27: (S)-3-Hydroxybutanoyl-CoA <=> Acetoacetyl-CoA. (S)-3-Hydroxybutanoyl-CoA + NAD+ <=> Acetoacetyl-CoA + NADH + H+ (R01975, EC 1.1.1.35). Catalysed by 3-hydroxyacyl-CoA dehydrogenase / enoyl-CoA hydratase / 3-hydroxybutyryl-CoA epimerase: G3580_03215; 3-hydroxyacyl-CoA dehydrogenase: G3580_03230.
Step 28: Acetoacetyl-CoA <=> Acetyl-CoA. 2 Acetyl-CoA <=> CoA + Acetoacetyl-CoA (R00238, EC 2.3.1.16, 2.3.1.9). Catalysed by acetyl-CoA C-acetyltransferase: G3580_01355, G3580_02270, G3580_03205, G3580_11615; acetyl-CoA acyltransferase: G3580_03235.

[Further reactions]
* Hexadecanoic acid <=> Palmitoyl-CoA. ATP + Hexadecanoic acid + CoA <=> AMP + Palmitoyl-CoA + Diphosphate (R01280, EC 6.2.1.3). Catalysed by long-chain-fatty-acid---CoA ligase: G3580_00600, G3580_11455, G3580_16605.
* (S)-3-Hydroxybutanoyl-CoA <=> (R)-3-Hydroxybutanoyl-CoA (R03276, EC 5.1.2.3). Catalysed by 3-hydroxyacyl-CoA dehydrogenase / enoyl-CoA hydratase / 3-hydroxybutyryl-CoA epimerase: G3580_03215.
* Acyl-carrier protein + Long-chain fatty acid <=> Long-chain acyl-[acyl-carrier protein]. ATP + Long-chain fatty acid + Acyl-carrier protein <=> AMP + Diphosphate + Long-chain acyl-[acyl-carrier protein] (R01406, EC 6.2.1.20). Catalysed by acyl-[acyl-carrier-protein]-phospholipid O-acyltransferase / long-chain-fatty-acid--[acyl-carrier-protein] ligase: aas (G3580_03275).
* Primary alcohol <=> Aldehyde. Primary alcohol + NAD+ <=> Aldehyde + NADH + H+ (R00623, EC 1.1.1.1). Catalysed by S-(hydroxymethyl)glutathione dehydrogenase / alcohol dehydrogenase: G3580_19630; alcohol dehydrogenase, propanol-preferring: G3580_07840.
* Aldehyde <=> Fatty acid. Aldehyde + NAD+ + H2O <=> Fatty acid + NADH + H+ (R00631, EC 1.2.1.3). Catalysed by aldehyde dehydrogenase (NAD+): G3580_12775.

This pathway is Fatty acid degradation - Nitrogeniibacter mangrovi.
KEGG pathway azq00071
Class: Metabolism > Lipid metabolism

[Modules complete in this genome]
* beta-Oxidation, acyl-CoA synthesis (M00086)
* beta-Oxidation (M00087)
